Glycolysis in Halomonas shengliensis

Class: Carbohydrate degradation. Proteins placed by automatic annotation (unreviewed entries).

Sub-pathway: D-glyceraldehyde 3-phosphate and glycerone phosphate from D-glucose
Step 2 of 4: glucose-6-phosphate isomerase (EC 5.3.1.9). Genes: pgi (SAMN04487957_101287, A0A1H0D6M2), pgi (SAMN04487957_104236, A0A1H0HMW8), pgi (SAMN04487957_106138, A0A1H0JJQ6)
  alpha-D-glucose 6-phosphate = beta-D-fructose 6-phosphate [RHEA:11816]
Step 3 of 4: diphosphate--fructose-6-phosphate 1-phosphotransferase (EC 2.7.1.90). Genes: pfp (SAMN04487957_105194, A0A1H0IP66)
  beta-D-fructose 6-phosphate + diphosphate = beta-D-fructose 1,6-bisphosphate + phosphate + H(+) [RHEA:13613]
Step 4 of 4: fructose-bisphosphate aldolase (EC 4.1.2.13). Genes: SAMN04487957_10724 (A0A1H0K066)
  beta-D-fructose 1,6-bisphosphate = D-glyceraldehyde 3-phosphate + dihydroxyacetone phosphate [RHEA:14729]

Sub-pathway: D-glyceraldehyde 3-phosphate from glycerone phosphate
Step 1 of 1: triose-phosphate isomerase (EC 5.3.1.1). Genes: tpiA (SAMN04487957_106174, A0A1H0JMM5)
  D-glyceraldehyde 3-phosphate = dihydroxyacetone phosphate [RHEA:18585]

Sub-pathway: pyruvate from D-glyceraldehyde 3-phosphate
Step 2 of 5: phosphoglycerate kinase (EC 2.7.2.3). Genes: pgk (SAMN04487957_10723, A0A1H0JZU4)
  (2R)-3-phosphoglycerate + ATP = (2R)-3-phospho-glyceroyl phosphate + ADP [RHEA:14801]
Step 3 of 5: phosphoglycerate mutase (2,3-diphosphoglycerate-dependent) (EC 5.4.2.11); phosphoglycerate mutase (2,3-diphosphoglycerate-independent) (EC 5.4.2.12). Genes: gpmI (SAMN04487957_102460, A0A1H0FIX5)
  (2R)-2-phosphoglycerate = (2R)-3-phosphoglycerate [RHEA:15901]
Step 4 of 5: phosphopyruvate hydratase (EC 4.2.1.11). Genes: eno (SAMN04487957_10264, A0A1H0EIM3)
  (2R)-2-phosphoglycerate = phosphoenolpyruvate + H2O [RHEA:10164]
Step 5 of 5: pyruvate kinase (EC 2.7.1.40). Genes: SAMN04487957_101194 (A0A1H0CY18), SAMN04487957_106140 (A0A1H0JJG0)
  pyruvate + ATP = phosphoenolpyruvate + ADP + H(+) [RHEA:18157]
